A KEGG organism pathway
Organism: Paracoccus sanguinis (Prokaryotes > Bacteria > Alphaproteobacteria > Paracoccus)
Genes are placed on KEGG's reference pathway by orthology. The organism may not use every step.

Reactions
L-Glutamate => L-Glutamyl 5-phosphate. ATP + L-Glutamate <=> ADP + L-Glutamyl 5-phosphate (R00239, EC 2.7.2.11). Catalysed by glutamate 5-kinase: HGN31_13325.
L-Glutamyl 5-phosphate => L-Glutamate 5-semialdehyde. L-Glutamate 5-semialdehyde + Orthophosphate + NADP+ <=> L-Glutamyl 5-phosphate + NADPH + H+ (R03313, EC 1.2.1.41). Catalysed by glutamate-5-semialdehyde dehydrogenase: HGN31_14150.

The pathway described above: Carbapenem biosynthesis - Paracoccus sanguinis
KEGG pathway psan00332
Class: Metabolism > Biosynthesis of other secondary metabolites
